Isoprenoid biosynthesis in Candidatus Nitrosopelagicus brevis CN25

Genome GCF_000812185.1 (Nitrososphaerota); 6 of 18 orthologous groups present.

- GldA, Glycerol dehydrogenase (COG0371; EC 1.1.1.6): T478_RS07025 (WP_048106457.1, 342 aa)
  glycerol + NAD(+) = dihydroxyacetone + NADH + H(+)
- PksG, 3-hydroxy-3-methylglutaryl CoA synthase (COG3425; EC 2.3.3.10): T478_RS03585 (WP_048105324.1, 465 aa)
  acetoacetyl-CoA + acetyl-CoA + H2O = (3S)-3-hydroxy-3-methylglutaryl-CoA + CoA + H(+)
- HMG1, Hydroxymethylglutaryl-CoA reductase (COG1257; EC 1.1.1.34): T478_RS06320 (WP_048106144.1, 386 aa)
  (R)-mevalonate + 2 NADP(+) + CoA = (3S)-3-hydroxy-3-methylglutaryl-CoA + 2 NADPH + 2 H(+)
- ERG12, Mevalonate kinase (COG1577; EC 2.7.1.36): T478_RS01215 (WP_048104540.1, 315 aa)
  (R)-mevalonate + ATP = (R)-5-phosphomevalonate + ADP + H(+)
- Idi, Isopentenyldiphosphate isomerase (COG1443; EC 5.3.3.2): T478_RS01205 (WP_048104537.1, 212 aa)
  isopentenyl diphosphate = dimethylallyl diphosphate
- IspA, Geranylgeranyl pyrophosphate synthase (COG0142; EC 2.5.1.10): T478_RS01200 (WP_048106684.1, 327 aa), T478_RS05695 (WP_048105901.1, 283 aa)
  isopentenyl diphosphate + (2E)-geranyl diphosphate = (2E,6E)-farnesyl diphosphate + diphosphate
Not found in this genome: GlpA (COG0578), GpsA (COG0240), DAK1 (COG2376), ERG8 (COG3890), MVD1 (COG3407), LldD (COG1304), Dxr (COG0743), IspD (COG1211), IspE (COG1947), IspF (COG0245), IspG (COG0821), IspH (COG0761)
